L-valine degradation in Microcebus murinus

Class: Amino-acid degradation. Proteins placed by automatic annotation (unreviewed entries).

Member: 3-hydroxyisobutyrate dehydrogenase (EC 1.1.1.31). Genes: HIBADH (A0A8B7GYT4), ENSMICG00000032390.2 (A0A8C5W024)
  3-hydroxy-2-methylpropanoate + NAD(+) = 2-methyl-3-oxopropanoate + NADH + H(+) [RHEA:17681]
Member: 3-hydroxyisobutyryl-CoA hydrolase (EC 3.1.2.4). Genes: HIBCH (A0A8B7H753)
  3-hydroxy-2-methylpropanoyl-CoA + H2O = 3-hydroxy-2-methylpropanoate + CoA + H(+) [RHEA:20888]
